Pathway: Arginine and proline metabolism - Tumebacillus algifaecis
KEGG pathway tab00330
Organism: Tumebacillus algifaecis (Prokaryotes > Bacteria > Bacilli > Tumebacillus)
Derived from the reference map by orthology, which does not show that the pathway is active here.
Class: Metabolism > Amino acid metabolism

Polyamine biosynthesis, arginine => agmatine => putrescine => spermidine (module M00133, complete in this genome):
(1) L-Arginine => Agmatine. L-Arginine <=> Agmatine + CO2 (R00566, EC 4.1.1.19). Catalysed by arginine decarboxylase: CIG75_15415.
(2) Agmatine => Putrescine. Agmatine + H2O <=> Putrescine + Urea (R01157, EC 3.5.3.11). Catalysed by agmatinase: speB (CIG75_01440).
(3) New starting compound: S-Adenosyl-L-methionine => S-Adenosylmethioninamine. S-Adenosyl-L-methionine + H+ <=> S-Adenosylmethioninamine + CO2 (R00178, EC 4.1.1.50). Catalysed by S-adenosylmethionine decarboxylase: CIG75_16180, CIG75_05845.
(4) S-Adenosylmethioninamine + Putrescine => Spermidine. S-Adenosylmethioninamine + Putrescine <=> 5'-Methylthioadenosine + Spermidine (R01920, EC 2.5.1.16). Catalysed by spermidine synthase: CIG75_01435.

Proline metabolism (module M00972, complete in this genome):
(1) L-Ornithine <=> L-Glutamate 5-semialdehyde. L-Ornithine + 2-Oxoglutarate <=> L-Glutamate 5-semialdehyde + L-Glutamate (R00667, EC 2.6.1.13). Catalysed by ornithine--oxo-acid transaminase: CIG75_18620.
(2) L-Glutamate 5-semialdehyde <=> (S)-1-Pyrroline-5-carboxylate. L-Glutamate 5-semialdehyde <=> (S)-1-Pyrroline-5-carboxylate + H2O (R03314). Non-enzymatic.
(3) (S)-1-Pyrroline-5-carboxylate <=> L-Proline. L-Proline + NAD+ <=> (S)-1-Pyrroline-5-carboxylate + NADH + H+ (R01248, EC 1.5.1.2). Catalysed by pyrroline-5-carboxylate reductase: CIG75_04560. Alternatively: L-Proline + NADP+ <=> (S)-1-Pyrroline-5-carboxylate + NADPH + H+ (R01251, EC 1.5.1.2). Catalysed by pyrroline-5-carboxylate reductase: CIG75_04560.
(4) L-Proline => (S)-1-Pyrroline-5-carboxylate. L-Proline + Quinone <=> (S)-1-Pyrroline-5-carboxylate + Hydroquinone (R01253, EC 1.5.5.2). Catalysed by proline dehydrogenase: CIG75_07210.

Further reactions:
- N4-Acetylaminobutanal => 4-Acetamidobutanoate. N4-Acetylaminobutanal + NAD+ + H2O <=> 4-Acetamidobutanoate + NADH + H+ (R05050, EC 1.2.1.3). Catalysed by aldehyde dehydrogenase (NAD+): CIG75_04085.
- L-Glutamate 5-semialdehyde => L-Glutamate. L-Glutamate 5-semialdehyde + NADP+ + H2O <=> L-Glutamate + NADPH + H+ (R13148, EC 1.2.1.88). Catalysed by 1-pyrroline-5-carboxylate dehydrogenase: pruA (CIG75_07220).
- L-Arginine => L-Ornithine. L-Arginine + H2O <=> L-Ornithine + Urea (R00551, EC 3.5.3.1). Catalysed by arginase: rocF (CIG75_02475).
- 4-Aminobutyraldehyde => 4-Aminobutanoate. 4-Aminobutyraldehyde + NADP+ + H2O <=> 4-Aminobutanoate + NADPH + H+ (R01986, EC 1.2.1.3). Catalysed by aldehyde dehydrogenase (NAD+): CIG75_04085.
- 4-Aminobutyraldehyde => 4-Aminobutanoate. 4-Aminobutyraldehyde + NAD+ + H2O <=> 4-Aminobutanoate + NADH + H+ (R02549, EC 1.2.1.3). Catalysed by aldehyde dehydrogenase (NAD+): CIG75_04085.
- Putrescine => 4-Aminobutyraldehyde. Putrescine + 2-Oxoglutarate <=> 4-Aminobutyraldehyde + L-Glutamate (R01155, EC 2.6.1.82). Catalysed by putrescine aminotransferase: CIG75_07695.
- Creatinine <=> Creatine. Creatinine + H2O <=> Creatine (R01884, EC 3.5.2.10). Catalysed by creatinine amidohydrolase: CIG75_11425.
- L-Glutamate 5-semialdehyde => L-Glutamate. L-Glutamate 5-semialdehyde + NAD+ + H2O <=> L-Glutamate + NADH + H+ (R00245, EC 1.2.1.88). Catalysed by 1-pyrroline-5-carboxylate dehydrogenase: pruA.
- (S)-1-Pyrroline-5-carboxylate => L-Glutamate. (S)-1-Pyrroline-5-carboxylate + NAD+ + 2 H2O <=> L-Glutamate + NADH + H+ (R00707, EC 1.2.1.88). Catalysed by 1-pyrroline-5-carboxylate dehydrogenase: pruA.
- L-1-Pyrroline-3-hydroxy-5-carboxylate => Hydroxyproline. Hydroxyproline + NAD+ <=> L-1-Pyrroline-3-hydroxy-5-carboxylate + NADH + H+ (R03291, EC 1.5.1.2). Catalysed by pyrroline-5-carboxylate reductase: CIG75_04560.
- L-1-Pyrroline-3-hydroxy-5-carboxylate => Hydroxyproline. Hydroxyproline + NADP+ <=> L-1-Pyrroline-3-hydroxy-5-carboxylate + NADPH + H+ (R03293, EC 1.5.1.2). Catalysed by pyrroline-5-carboxylate reductase: CIG75_04560.
- L-4-Hydroxyglutamate semialdehyde => L-erythro-4-Hydroxyglutamate. L-erythro-4-Hydroxyglutamate + NADH + H+ <=> L-4-Hydroxyglutamate semialdehyde + NAD+ + H2O (R05051, EC 1.2.1.88). Catalysed by 1-pyrroline-5-carboxylate dehydrogenase: pruA.
- L-erythro-4-Hydroxyglutamate => (4R)-4-Hydroxy-2-oxoglutarate. L-erythro-4-Hydroxyglutamate + 2-Oxoglutarate <=> (4R)-4-Hydroxy-2-oxoglutarate + L-Glutamate (R05052, EC 2.6.1.1). Catalysed by aspartate aminotransferase: CIG75_01425.
- L-erythro-4-Hydroxyglutamate => (4R)-4-Hydroxy-2-oxoglutarate. D-Aspartate + (4R)-4-Hydroxy-2-oxoglutarate <=> Oxaloacetate + L-erythro-4-Hydroxyglutamate (R05053, EC 2.6.1.21). Catalysed by D-alanine transaminase: dat (CIG75_06765).
- L-1-Pyrroline-3-hydroxy-5-carboxylate => L-erythro-4-Hydroxyglutamate. L-1-Pyrroline-3-hydroxy-5-carboxylate + NAD+ + 2 H2O <=> L-erythro-4-Hydroxyglutamate + NADH + H+ (R04444, EC 1.2.1.88). Catalysed by 1-pyrroline-5-carboxylate dehydrogenase: pruA.
- L-1-Pyrroline-3-hydroxy-5-carboxylate => L-erythro-4-Hydroxyglutamate. L-1-Pyrroline-3-hydroxy-5-carboxylate + NADP+ + 2 H2O <=> L-erythro-4-Hydroxyglutamate + NADPH + H+ (R04445, EC 1.2.1.88). Catalysed by 1-pyrroline-5-carboxylate dehydrogenase: pruA.

Modules complete in this genome:
- Polyamine biosynthesis, arginine => agmatine => putrescine => spermidine (M00133)
- Proline degradation, proline => glutamate (M00970)
- Proline metabolism (M00972)
